Serine biosynthesis in Candidatus Sneabacter namystus

Genome GCF_008189685.1 (Alphaproteobacteria); 1 of 4 orthologous groups present.

- GlyA, Glycine/serine hydroxymethyltransferase (COG0112; EC 2.1.2.1): FZC37_RS00855 (WP_148952237.1, 409 aa)
Not found in this genome: SerA (COG0111), SerC (COG1932), SerB (COG0560)
